Organism: Vaccinium macrocarpon
Source: MapMan bin assignment (PLAZA 5.0)

Regulator (2):
vmacro01365, vmacro18292

Checkpoint activation (8):
vmacro22192, vmacro22151, vmacro19747, vmacro19011, vmacro02297, vmacro10605, vmacro14212, vmacro00308

MapMan bin: DNA damage response > DNA damage sensing and signalling
Identifier: 14.1
Parent bin: DNA damage response
Child terms with annotated genes: DNA damage response > DNA damage sensing and signalling > DNA damage response regulator (SOG1) (2); DNA damage response > DNA damage sensing and signalling > DNA damage checkpoint activation (8)
